Organism: Lactuca sativa
Source: LettuceCyc enzyme list, placed on PMN pathways by enzyme name (computationally predicted pathway/genome database)

Reaction steps:
1. a tetrahydrofolate + n-1 H2O => 5,6,7,8-tetrahydrofolate + n-1 L-glutamate (EC 3.4.19.9)
   enzyme: Folatepolyglutamate(n), encoded by LSAT_1_V5_GN_7_102180, LSAT_1_V5_GN_9_100580

Genes (2): LSAT_1_V5_GN_7_102180, LSAT_1_V5_GN_9_100580

The pathway described above is: glutamate removal from folates

Identifier: PWY-2161B
Pathway class: Folate Biosynthesis
Evidence in the reference record: computational

Summary (from the reference record of this pathway):
General Background Folates are required in a variety of reactions (known as one-carbon metabolism) in both bacterial and mammalian tissues, where they act as carriers of one-carbon units in various oxidation states. These one-carbon units are utilized in the biosynthesis of various cellular components, including glycine, methionine, formylmethionine, thymidylate, pantothenate and purine nucleotides. During folate biosynthesis the enzyme EC 6.3.2.12, dihydrofolate synthase, adds an L-glutamate residue to 7,8-dihydropteroate, resulting in 7,8-dihydrofolate monoglutamate, also known as H2PteGlu1. This molecule in turn is reduced by dihydrofolate reductase to tetrahydropteroyl mono-L-glutamate (tetrahydrofolate, H4PteGlu1, or THF) (see superpathway of tetrahydrofolate biosynthesis and salvage). THF can then be converted to several other folate molecules [PMID 11501996] (see folate transformations I). However, most folate molecules are further modified in cells by successive additions of L-glutamate residues, forming folate polyglutamates (or folylpoly-γ-glutamates) (see folate polyglutamylation). Most of the glutamate residues are added by γ-carboxy-linked polyglutamylation via an amide linkage to the γ-carboxylate group of the folate or folate derivative. Since these isopeptide bonds are different from the more common α-carboxyl-linked amide bonds, they are not hydrolyzed by most peptidases or proteases. About This Pathway As vertebrates are not able to synthesize folate in vivo, they are absolutely dependent on nutritional sources, making folate a vitamin. Food folates exist mainly as the polyglutamylated forms N5-methyl-tetrahydrofolate (N5-methyl-H4PteGlun) and N10-formyl-tetrahydrofolate (N10-formyl-H4PteGlun) [PMID 405403]. In animals, during the absorption of food folates, which are usually polyglutamylated, the folate derivatives are hydrolyzed to a mono-glutamate level prior to transport by the enzyme EC 3.4.19.9, γ-glutamyl hydrolase. The monoglutamylated forms are then metabolized within the enterocyte into N5-methyl-tetrahydropteroyl mono-L-glutamate. This monoglutamyl folate coenzyme is the plasma form of the vitamin [PMID 13906633, 2736319], and is transported to peripheral tissues where it is demethylated by the vitamin B12-dependent EC 2.1.1.13, methionine synthase, to monoglutamyl tetrahydrofolate (H4PteGlu1). γ-Glutamyl hydrolases were characterized from multiple sources, and exhibit either endo- or exopeptidase activity, depending on the organism and tissue of origin [PMID 6547136]. In mammals they are often lysosomal with an acidic pH optimum [PMID 2174100]. The enzyme is often sulfhydryl and zinc dependent [PMID 2867095, 2341911], may be heavily glycosylated [PMID 1150668, 8343522], and has molecular mass between 50 and 150 kDa.
